Glyoxylate Metabolism in Caldibacillus debilis DSM 16016
Subsystem of EMBL GEMs Caldibacillus debilis DSM 16016, a genome-scale metabolic model of Caldibacillus debilis DSM 16016. It holds 3 reactions and 2 genes.
The model file names no subsystems; reactions are grouped by the subsystem or pathway that their identifiers have in BiGG, VMH, KEGG or MetaCyc, so a group may be only a fragment of its pathway.

- ATP + (R)-Glycerate => 3-Phospho-D-glycerate + ADP + H+ in the cytosol. Glycerate kinase (EC 2.7.1.31), encoded by WP_081626238.1.
- Glyoxylate + H+ + NADH => Glycolate + NAD+ in the cytosol. Glycolate dehydrogenase (NAD) (EC 1.1.1.79), encoded by WP_020155195.1.
- Glyoxylate + H+ + NADPH => Glycolate + NADP+ in the cytosol. Glycolate dehydrogenase (NADP) (EC 1.1.1.79), encoded by WP_020155195.1.